Acetoin degradation in Bacillus salacetis

Class: Ketone degradation. Proteins placed by automatic annotation (unreviewed entries).

Other members. Genes: D3H55_07495 (A0A3A1R6E1), D3H55_07505 (A0A3A1R7R8)
